One subsystem of Path2Models BMID000000141917, a genome-scale metabolic model of Thermoanaerobacter sp. (strain X514): 16 reactions and 27 genes.
The model assigns no subsystems; reactions are grouped by the KEGG pathway of their KEGG reaction, so a group may be only a fragment of its pathway. Arrows are two-way because the pipeline did not curate directions.

1. UDP-N-acetylmuramoyl-L-alanyl-D-glutamyl-meso-2,6-diaminoheptanedioate:D-alanyl-D-alanine ligase(ADP-forming), EC 6.3.2.10, 6.3.2.15
   H(+) + UDP-N-acetylmuramoyl-L-alanyl-D-glutamyl-6-carboxy-L-lysyl-D-alanyl-D-alanine + ADP + phosphate ⇌ UDP-N-acetylmuramoyl-L-alanyl-D-gamma-glutamyl-meso-2,6-diaminoheptanedioate(4-) + ATP + D-alanyl-D-alanine  (intracellular)
   Genes: Teth514_2013 or MetaCyc_GHCK_2059_MONOMER

2. D-alanine:D-alanine ligase (ADP-forming), EC 6.3.2.4
   H(+) + D-alanyl-D-alanine + ADP + phosphate ⇌ 2 D-alanine zwitterion + ATP  (intracellular)
   Genes: Teth514_0610 or Teth514_1784 or MetaCyc_GHCK_629_MONOMER or MetaCyc_GHCK_1825_MONOMER

3. UDP-N-acetylmuramoyl-L-alanyl-D-glutamyl-L-lysine:alanyl-D-alanine ligase (ADP-forming), EC 6.3.2.10
   H(+) + ADP + UDP-N-acetyl-alpha-D-muramoyl-L-alanyl-gamma-D-glutamyl-L-lysyl-D-alanyl-D-alanine + phosphate ⇌ ATP + D-alanyl-D-alanine + UDP-N-acetylmuramoyl-L-alanyl-D-gamma-glutamyl-L-lysine(3-)  (intracellular)
   Genes: Teth514_2013

4. UDP-N-acetylmuramoyl-L-alanyl-D-glutamate:L-lysine gamma-ligase (ADP-forming), EC 6.3.2.7
   H(+) + ADP + UDP-N-acetylmuramoyl-L-alanyl-D-gamma-glutamyl-L-lysine(3-) + phosphate ⇌ ATP + L-lysinium(1+) + UDP-N-acetylmuramoyl-L-alanyl-D-glutamate(4-)  (intracellular)
   Genes: MetaCyc_GHCK_2060_MONOMER

5. UDP-N-acetylmuramoyl-L-alanyl-D-glutamate:(L)-meso-2,6-diaminoheptanedioate gamma-ligase (ADP-forming), EC 6.3.2.13
   H(+) + UDP-N-acetylmuramoyl-L-alanyl-D-gamma-glutamyl-meso-2,6-diaminoheptanedioate(4-) + ADP + phosphate ⇌ ATP + meso-2,6-diaminopimelic acid dizwitterion + UDP-N-acetylmuramoyl-L-alanyl-D-glutamate(4-)  (intracellular)
   Genes: Teth514_2014 or MetaCyc_GHCK_2060_MONOMER

6. UDP-N-acetylmuramoyl-L-alanine:D-glutamate ligase(ADP-forming), EC 6.3.2.9
   H(+) + ADP + phosphate + UDP-N-acetylmuramoyl-L-alanyl-D-glutamate(4-) ⇌ UDP-N-acetylmuramoyl-L-alaninate(3-) + ATP + D-glutamate  (intracellular)
   Genes: Teth514_2011 or MetaCyc_GHCK_2057_MONOMER

7. UDP-N-acetylmuramate:L-alanine ligase (ADP-forming), EC 6.3.2.8
   H(+) + UDP-N-acetylmuramoyl-L-alaninate(3-) + ADP + phosphate ⇌ ATP + L-alanine zwitterion + UDP-N-acetyl-alpha-D-muramate  (intracellular)
   Genes: Teth514_0583 or MetaCyc_GHCK_602_MONOMER

8. UDP-N-acetylmuramate:NADP+ oxidoreductase, EC 1.1.1.158
   H(+) + NADH(2-) + UDP-N-acetyl-3-O-(1-carboxylatovinyl)-alpha-D-glucosamine ⇌ UDP-N-acetyl-alpha-D-muramate + NAD(+)  (intracellular)
   Genes: Teth514_1176

9. UDP-N-acetylmuramate:NADP+ oxidoreductase, EC 1.1.1.158
   H(+) + UDP-N-acetyl-3-O-(1-carboxylatovinyl)-alpha-D-glucosamine + NADPH ⇌ NADP(+) + UDP-N-acetyl-alpha-D-muramate  (intracellular)
   Genes: Teth514_1176 or MetaCyc_GHCK_1210_MONOMER

10. undecaprenyl-diphosphate phosphohydrolase, EC 3.6.1.27
   H2O + Undecaprenyl diphosphate ⇌ H(+) + ditrans,octacis-undecaprenyl phosphate + phosphate  (intracellular)
   Genes: Teth514_1408 or MetaCyc_GHCK_1447_MONOMER

11. UDPMurAc(oyl-L-Ala-D-gamma-Glu-L-Lys-D-Ala-D-Ala):undecaprenyl-phosphate phospho-N-acetylmuramoyl-pentapeptide-transferase, EC 2.7.8.13
   undecaprenyldiphosphonato-N-acetylmuramoyl-L-alanyl-D-gamma-glutamyl-L-lysyl-D-alanyl-D-alanine + UMP(2-) ⇌ UDP-N-acetyl-alpha-D-muramoyl-L-alanyl-gamma-D-glutamyl-L-lysyl-D-alanyl-D-alanine + ditrans,octacis-undecaprenyl phosphate  (intracellular)
   Genes: Teth514_2012

12. UDP-N-acetylmuramoyl-L-alanyl-gamma-D-glutamyl-meso-2,6-diaminopimeloyl-D-alanyl-D-alanine:undecaprenyl-phosphate phospho-N-acetylmuramoyl-pentapeptide-transferase, EC 2.7.8.13
   UDP-N-acetylmuramoyl-L-alanyl-D-glutamyl-6-carboxy-L-lysyl-D-alanyl-D-alanine + ditrans,octacis-undecaprenyl phosphate ⇌ N-acetylmuramoyl-L-alanyl-D-glutamyl-meso-2,6-diaminopimelyl-D-alanyl-D-alanine-diphosphoundecaprenol + UMP(2-)  (intracellular)
   Genes: Teth514_2012 or MetaCyc_GHCK_2058_MONOMER

13. UDP-N-acetyl-D-glucosamine:undecaprenyl-diphospho-N-acetylmuramoyl-L-alanyl-gamma-D-glutamyl-meso-2,6-diaminopimeloyl-D-alanyl-D-alanine 4-beta-N-acetylglucosaminlytransferase, EC 2.4.1.227
   H(+) + N-acetylmuramoyl-L-alanyl-D-glutamyl-meso-2,6-diaminopimelyl-D-alanyl-D-alanine-diphosphoundecaprenyl-N-acetylglucosamine + UDP ⇌ N-acetylmuramoyl-L-alanyl-D-glutamyl-meso-2,6-diaminopimelyl-D-alanyl-D-alanine-diphosphoundecaprenol + UDP-N-acetyl-alpha-D-glucosamine(2-)  (intracellular)
   Genes: Teth514_2009 or MetaCyc_GHCK_2055_MONOMER

14. Phosphoenolpyruvate:UDP-N-acetyl-D-glucosamine 1-carboxyvinyl-transferase, EC 2.5.1.7
   UDP-N-acetyl-alpha-D-glucosamine(2-) + phosphoenolpyruvate ⇌ UDP-N-acetyl-3-O-(1-carboxylatovinyl)-alpha-D-glucosamine + phosphate  (intracellular)
   Genes: Teth514_0103 or Teth514_2008 or Teth514_2343 or MetaCyc_GHCK_111_MONOMER or MetaCyc_GHCK_2054_MONOMER or MetaCyc_GHCK_2399_MONOMER

15. UDP-N-acetyl-D-glucosamine:N-acetyl-alpha-D-muramyl(oyl-L-Ala-gamma-D-Glu-L-Lys-D-Ala-D-Ala)-diphosphoundecaprenol 4-beta-N-acetylglucosaminlytransferase, EC 2.4.1.227
   H(+) + undecaprenyldiphosphonato-N-acetyl-(N-acetylglucosaminyl)muramoyl-L-alanyl-gamma-D-glutamyl-L-lysyl-D-alanyl-D-alanine + UDP ⇌ undecaprenyldiphosphonato-N-acetylmuramoyl-L-alanyl-D-gamma-glutamyl-L-lysyl-D-alanyl-D-alanine + UDP-N-acetyl-alpha-D-glucosamine(2-)  (intracellular)
   Genes: Teth514_2009 or MetaCyc_GHCK_2055_MONOMER

16. [poly-N-acetyl-D-glucosaminyl-(1->4)-(N-acetyl-D-muramoylpentapeptide)]-diphosphoundecaprenol:[N-acetyl-D-glucosaminyl-(1->4)-N-acetyl-D-muramoylpentapeptide]-diphosphoundecaprenol polysaccharidetransferase, EC 2.4.1.129
   [GlcNAc-(1->4)-Mur2Ac(oyl-L-Ala-g-D-Glu-A2pm-D-Ala-D-Ala)]n-diphosphoundecaprenol + Undecaprenyl diphosphate ⇌ [GlcNAc-(1->4)-Mur2Ac(oyl-L-Ala-g-D-Glu-A2pm-D-Ala-D-Ala)]n-diphosphoundecaprenol + N-acetylmuramoyl-L-alanyl-D-glutamyl-meso-2,6-diaminopimelyl-D-alanyl-D-alanine-diphosphoundecaprenyl-N-acetylglucosamine  (intracellular)
   Genes: Teth514_1056

Subsystem: Peptidoglycan biosynthesis